Organism: Capsicum annuum
Source: MapMan bin assignment (PLAZA 5.0)

Genes assigned to this bin (1):
- CAN.G1363.6

MapMan bin: External stimuli response > symbiont > symbiosis signalling pathway > CCaMK-IPD3 kinase complex > component IPD3/CYCLOPS
Identifier: 26.10.1.5.2
Parent bin: External stimuli response > symbiont > symbiosis signalling pathway > CCaMK-IPD3 kinase complex
